Organism: Diaphorobacter aerolatus. Proteins placed by automatic annotation (unreviewed entries).

Other members. Genes: acpP (H9K75_17985, A0A7H0GI59)

Pathway: KDO(2)-lipid A biosynthesis (glycolipid biosynthesis) in Diaphorobacter aerolatus.
